Organism: Dicentrarchus labrax. Proteins placed by automatic annotation (unreviewed entries).

Member: aminocarboxymuconate-semialdehyde decarboxylase (EC 4.1.1.45). Genes: acmsd (A0A8C4F5X4)
  (2Z,4Z)-2-amino-3-carboxymuconate 6-semialdehyde + H(+) = 2-aminomuconate 6-semialdehyde + CO2 [RHEA:16557]

Pathway: quinolate metabolism (secondary metabolite metabolism) in Dicentrarchus labrax.
